Staphyloxanthin biosynthesis in Mesonia hippocampi

Class: Carotenoid biosynthesis. Proteins placed by automatic annotation (unreviewed entries).

Other members. Genes: GGR32_000392 (A0A840EMA5), GGR32_001925 (A0A840ESW1)
